Enzyme classification > EC_5 isomerases > EC_5.3 intramolecular oxidoreductase
Lotus japonicus, MapMan bin assignment (PLAZA 5.0)

Identifier: 50.5.3
Parent bin: Enzyme classification > EC_5 isomerases

Genes assigned to this bin (1):
- Lj4g0000380
